dTMP de novo biosynthesis (mitochondrial)

Organism: Dioscorea rotundata
Source: DrotundataCyc enzyme list, placed on PMN pathways by enzyme name (computationally predicted pathway/genome database)

Identifier: PWY66-385
Pathway class: Nucleoside and Nucleotide Biosynthesis
Evidence in the reference record: computational

Reactions in order:
1. a 7,8-dihydrofolate + NADPH + H+ => a tetrahydrofolate + NADP+ (EC 1.5.1.3; DIHYDROFOLATEREDUCT-RXN)
   enzyme: dihydrofolate reductase, encoded by DRNTG_10628, DRNTG_12222, DRNTG_20495, DRNTG_20912, DRNTG_20915
   follows step 3
2. L-serine + a tetrahydrofolate <=> glycine + a 5,10-methylenetetrahydrofolate + H2O (EC 2.1.2.1; GLYOHMETRANS-RXN)
   enzyme: 5,10-methylenetetrahydrofolate:glycine hydroxymethyltransferase, encoded by DRNTG_33011, DRNTG_23451, DRNTG_34808, DRNTG_14347
3. a 5,10-methylenetetrahydrofolate + dUMP => dTMP + a 7,8-dihydrofolate (EC 2.1.1.45; THYMIDYLATESYN-RXN)
   enzyme: thymidylate synthase, encoded by DRNTG_10628, DRNTG_12222

Genes (9): DRNTG_10628, DRNTG_12222, DRNTG_20495, DRNTG_20912, DRNTG_20915, DRNTG_33011, DRNTG_23451, DRNTG_34808, DRNTG_14347
